One subsystem of 1891644.4 (emmamglass/ProbioticsAndWomensHealth), a genome-scale metabolic model of Epidermidibacterium keratini: 5 reactions and 17 genes.
The model file names no subsystems; reactions are grouped by the subsystem or pathway that their identifiers have in BiGG, VMH, KEGG or MetaCyc, so a group may be only a fragment of its pathway.
Identifiers like mcht:MCHIJ_42380 are KEGG genes, often of other species, which seem to stand in for this genome's matching genes.

- (2E)-5-Methylhexa-2,4-dienoyl-CoA + H2O <-> 3-Hydroxy-5-methylhex-4-enoyl-CoA in the cytosol. 3-hydroxy-5-methylhex-4-enoyl-CoA hydro-lyase (EC 4.2.1.-, 4.2.1.17), encoded by mcht:MCHIJ_42380 or eke:EK0264_11455 or eke:EK0264_09245 or eke:EK0264_12630 or psea:WY02_04845 or eke:EK0264_04320 or eke:EK0264_11445 or kpd:CW740_09280 or eke:EK0264_06175 or eke:EK0264_00305 or mkn:MKAN_10935 or eke:EK0264_12510 or muz:H4N58_18900 or eke:EK0264_00295.
- NAD + 3-Hydroxy-5-methylhex-4-enoyl-CoA <-> 5-Methyl-3-oxo-4-hexenoyl-CoA + NADH + H+ in the cytosol. 3-hydroxy-5-methylhex-4-enoyl-CoA:NAD+ oxidoreductase (EC 1.1.1.35), encoded by kpd:CW740_09280.
- CoA + 5-Methyl-3-oxo-4-hexenoyl-CoA <-> Acetyl-CoA + Dimethylacryloyl-CoA in the cytosol. 3-methylcrotonyl-CoA:acetyl-CoA C-acyltransferase (EC 2.3.1.-, 2.3.1.16), encoded by eke:EK0264_09255 or eke:EK0264_17950.
- CoA + 7-Methyl-3-oxo-6-octenoyl-CoA <-> 5-Methylhex-4-enoyl-CoA + Acetyl-CoA in the cytosol. 7-methyl-3-oxo-6-octenoyl-CoA:acetyl-CoA C-acyltransferase (EC 2.3.1.-, 2.3.1.16), encoded by eke:EK0264_09255 or eke:EK0264_17950.
- 3-Hydroxy-3-(4-methylpent-3-en-1-yl)glutaryl-CoA <-> 7-Methyl-3-oxo-6-octenoyl-CoA + Acetate in the cytosol. 3-Hydroxy-3-(4-Methylpent-3-En-1-Yl)Glutaryl-Coa Acetate-Lyase (7-Methyl-3-Oxooct-6-Enoyl-Coa-Forming) (EC 4.1.3.26, 4.1.3.4), encoded by eke:EK0264_04880.

Genes: mcht:MCHIJ_42380, eke:EK0264_11455, eke:EK0264_09245, eke:EK0264_12630, psea:WY02_04845, eke:EK0264_04320, eke:EK0264_11445, kpd:CW740_09280, eke:EK0264_06175, eke:EK0264_00305, mkn:MKAN_10935, eke:EK0264_12510, muz:H4N58_18900, eke:EK0264_00295, eke:EK0264_04880, eke:EK0264_09255, eke:EK0264_17950

Subsystem: Geraniol degradation